# Riboflavin metabolism - Streptomyces formicae
KEGG pathway sfk00740
Organism: Streptomyces formicae (Prokaryotes > Bacteria > Actinomycetota > Streptomyces)
Derived from the reference map by orthology, which does not show that the pathway is active here.
Class: Metabolism > Metabolism of cofactors and vitamins

## Riboflavin biosynthesis, plants and bacteria, GTP => riboflavin/FMN/FAD (module M00125, complete in this genome)
(1) GTP => 2,5-Diamino-6-(5-phospho-D-ribosylamino)pyrimidin-4(3H)-one. GTP + 4 H2O <=> Formate + 2,5-Diamino-6-(5-phospho-D-ribosylamino)pyrimidin-4(3H)-one + 2 Orthophosphate (R00425, EC 3.5.4.25). Catalysed by 3,4-dihydroxy 2-butanone 4-phosphate synthase / GTP cyclohydrolase II: KY5_1191c.
(2) 2,5-Diamino-6-(5-phospho-D-ribosylamino)pyrimidin-4(3H)-one => 5-Amino-6-(5'-phosphoribosylamino)uracil. 2,5-Diamino-6-(5-phospho-D-ribosylamino)pyrimidin-4(3H)-one + H2O <=> 5-Amino-6-(5'-phosphoribosylamino)uracil + Ammonia (R03459, EC 3.5.4.26). Catalysed by diaminohydroxyphosphoribosylaminopyrimidine deaminase / 5-amino-6-(5-phosphoribosylamino)uracil reductase: KY5_1194c.
(3) 5-Amino-6-(5'-phosphoribosylamino)uracil => 5-Amino-6-(5'-phospho-D-ribitylamino)uracil. 5-Amino-6-(5'-phospho-D-ribitylamino)uracil + NADP+ <=> 5-Amino-6-(5'-phosphoribosylamino)uracil + NADPH + H+ (R03458, EC 1.1.1.193). Catalysed by diaminohydroxyphosphoribosylaminopyrimidine deaminase / 5-amino-6-(5-phosphoribosylamino)uracil reductase: KY5_1194c.
(4) 5-Amino-6-(5'-phospho-D-ribitylamino)uracil => 5-Amino-6-(1-D-ribitylamino)uracil. 5-Amino-6-(5'-phospho-D-ribitylamino)uracil + H2O <=> 5-Amino-6-(1-D-ribitylamino)uracil + Orthophosphate (R07280, EC 3.1.3.104). Catalysed by FMN hydrolase / 5-amino-6-(5-phospho-D-ribitylamino)uracil phosphatase: KY5_0944c.
(5) New starting compound: D-Ribulose 5-phosphate => L-3,4-Dihydroxybutan-2-one 4-phosphate. D-Ribulose 5-phosphate <=> L-3,4-Dihydroxybutan-2-one 4-phosphate + Formate (R07281, EC 4.1.99.12). Catalysed by 3,4-dihydroxy 2-butanone 4-phosphate synthase / GTP cyclohydrolase II: KY5_1191c.
(6) 5-Amino-6-(1-D-ribitylamino)uracil + L-3,4-Dihydroxybutan-2-one 4-phosphate => 6,7-Dimethyl-8-(D-ribityl)lumazine. 5-Amino-6-(1-D-ribitylamino)uracil + L-3,4-Dihydroxybutan-2-one 4-phosphate <=> 6,7-Dimethyl-8-(D-ribityl)lumazine + 2 H2O + Orthophosphate (R04457, EC 2.5.1.78). Catalysed by 6,7-dimethyl-8-ribityllumazine synthase: KY5_1190c.
(7) 6,7-Dimethyl-8-(D-ribityl)lumazine => Riboflavin. 2 6,7-Dimethyl-8-(D-ribityl)lumazine <=> Riboflavin + 5-Amino-6-(1-D-ribitylamino)uracil (R00066, EC 2.5.1.9). Catalysed by riboflavin synthase: KY5_1193c.
(8) Riboflavin => FMN. ATP + Riboflavin <=> ADP + FMN (R00549, EC 2.7.1.26). Catalysed by riboflavin kinase / FMN adenylyltransferase: KY5_5856.
(9) FMN => FAD. ATP + FMN <=> Diphosphate + FAD (R00161, EC 2.7.7.2). Catalysed by riboflavin kinase / FMN adenylyltransferase: KY5_5856.

## Further reactions
FMN => Riboflavin. FMN + H2O <=> Riboflavin + Orthophosphate (R00548, EC 3.1.3.102, 3.1.3.2). Catalysed by tartrate-resistant acid phosphatase type 5: KY5_7329; FMN hydrolase / 5-amino-6-(5-phospho-D-ribitylamino)uracil phosphatase: KY5_0944c.
Dimethylallyl phosphate + Reduced FMN => Prenylated FMNH2. Dimethylallyl phosphate + Reduced FMN <=> Prenylated FMNH2 + Orthophosphate (R11225, EC 2.5.1.129). Catalysed by flavin prenyltransferase: KY5_4602.
FMN => Reduced FMN. Reduced FMN + NADP+ <=> FMN + NADPH + H+ (R05706, EC 1.5.1.38). Catalysed by FMN reductase: KY5_4584.
Dimethylallyl diphosphate => Dimethylallyl phosphate. Dimethylallyl diphosphate + H2O <=> Dimethylallyl phosphate + Orthophosphate (R12896, EC 3.6.1.-). Catalysed by ADP-ribose diphosphatase: KY5_0019c, KY5_8144.

## Compounds on the reference map, across all species
FAD; GTP; FMN; D-Ribulose 5-phosphate; Dimethylallyl diphosphate; Riboflavin; Ribitol; Reduced riboflavin; 5-Amino-6-(5'-phosphoribosylamino)uracil; 2,5-Diamino-6-(5-phospho-D-ribosylamino)pyrimidin-4(3H)-one; FADH2; Prenol; Lumichrome; Reduced FMN; Dimethylbenzimidazole; 6,7-Dimethyl-8-(D-ribityl)lumazine; 5-Amino-6-(5'-phospho-D-ribitylamino)uracil; 5-Amino-6-(1-D-ribitylamino)uracil; 7-Hydroxy-6-methyl-8-ribityllumazine; L-3,4-Dihydroxybutan-2-one 4-phosphate; 2-Amino-5-formylamino-6-(5-phospho-D-ribosylamino)pyrimidin-4(3H)-one; 2,5-Diamino-6-(5-phospho-D-ribitylamino)pyrimidin-4(3H)-one; Dimethylallyl phosphate; Prenylated FMNH2

## Modules complete in this genome
Riboflavin biosynthesis, plants and bacteria, GTP => riboflavin/FMN/FAD (M00125)

## Related pathways
Pentose phosphate pathway; Pentose and glucuronate interconversions; Purine metabolism; Porphyrin metabolism; Terpenoid backbone biosynthesis
